Organism: Antarcticibacterium arcticum. Proteins placed by automatic annotation (unreviewed entries).

Sub-pathway: iminoaspartate from L-aspartate (oxidase route)
Step 1 of 1: L-aspartate oxidase (EC 1.4.3.16). Genes: nadB (FK178_06285, A0A5B8YNI6)
  L-aspartate + O2 = iminosuccinate + H2O2 [RHEA:25876]

Sub-pathway: nicotinate D-ribonucleotide from nicotinate
Step 1 of 1: nicotinate phosphoribosyltransferase (EC 6.3.4.21). Genes: FK178_13065 (A0A5B8YKS4)
  5-phospho-alpha-D-ribose 1-diphosphate + nicotinate + ATP + H2O = nicotinate beta-D-ribonucleotide + ADP + phosphate + diphosphate [RHEA:36163]

Sub-pathway: quinolinate from L-kynurenine
Step 1 of 3: kynurenine 3-monooxygenase (EC 1.14.13.9). Genes: kmo (FK178_00345, A0A5B8YI43)
  L-kynurenine + NADPH + O2 + H(+) = 3-hydroxy-L-kynurenine + NADP(+) + H2O [RHEA:20545]
Step 2 of 3: kynureninase (EC 3.7.1.3). Genes: kynU (FK178_00315, A0A5B8YHH7)
  L-kynurenine + H2O = anthranilate + L-alanine + H(+) [RHEA:16813]
  3-hydroxy-L-kynurenine + H2O = 3-hydroxyanthranilate + L-alanine + H(+) [RHEA:25143]
Step 3 of 3: 3-hydroxyanthranilate 3,4-dioxygenase (EC 1.13.11.6). Genes: nbaC (FK178_11870, A0A5B8YQU7)
  3-hydroxyanthranilate + O2 = (2Z,4Z)-2-amino-3-carboxymuconate 6-semialdehyde [RHEA:17953]

Sub-pathway: quinolinate from iminoaspartate
Step 1 of 1: quinolinate synthase (EC 2.5.1.72). Genes: nadA (FK178_06280, A0A5B8YJQ2)
  iminosuccinate + dihydroxyacetone phosphate = quinolinate + phosphate + 2 H2O + H(+) [RHEA:25888]

Sub-pathway: nicotinate D-ribonucleotide from quinolinate
Step 1 of 1: nicotinate-nucleotide diphosphorylase (carboxylating) (EC 2.4.2.19). Genes: nadC (FK178_03055, A0A5B8YLX6)
  nicotinate beta-D-ribonucleotide + CO2 + diphosphate = quinolinate + 5-phospho-alpha-D-ribose 1-diphosphate + 2 H(+) [RHEA:12733]

Sub-pathway: deamido-NAD(+) from nicotinate D-ribonucleotide
Step 1 of 1: nicotinate-nucleotide adenylyltransferase (EC 2.7.7.18). Genes: nadD (FK178_12805, A0A5B8YKW4)
  nicotinate beta-D-ribonucleotide + ATP + H(+) = deamido-NAD(+) + diphosphate [RHEA:22860]

Sub-pathway: NAD(+) from deamido-NAD(+) (ammonia route)
Step 1 of 1: NAD(+) synthase (EC 6.3.1.5). Genes: nadE (FK178_09130, A0A5B8YNN5)
  deamido-NAD(+) + NH4(+) + ATP = AMP + diphosphate + NAD(+) + H(+) [RHEA:21188]

Pathway: NAD(+) biosynthesis (cofactor biosynthesis) in Antarcticibacterium arcticum.
